lipid IVA biosynthesis

Organism: Elaeis guineensis
Source: OilpalmCyc enzyme list, placed on PMN pathways by enzyme name (computationally predicted pathway/genome database)

Reaction steps:
1. UDP-N-acetyl-α-D-glucosamine + a (3R)-3-hydroxytetradecanoyl-[acp] => UDP-3-O-[(3R)-3-hydroxymyristoyl]-N-acetyl-α-D-glucosamine + a soluble [acyl-carrier protein] (EC 2.3.1.129; UDPNACETYLGLUCOSAMACYLTRANS-RXN)
   enzyme: UDP-N-acetylglucosamine acyltransferase, encoded by p5.00_sc00116_p0023
2. UDP-3-O-[(3R)-3-hydroxymyristoyl]-N-acetyl-α-D-glucosamine + H2O => UDP-3-O-[(3R)-3-hydroxymyristoyl]-α-D-glucosamine + acetate (EC 3.5.1.108; UDPACYLGLCNACDEACETYL-RXN)
   enzyme: UDP-3-O-acyl-N-acetylglucosamine deacetylase, encoded by p5.00_sc00058_p0069
3. a (3R)-3-hydroxytetradecanoyl-[acp] + UDP-3-O-[(3R)-3-hydroxymyristoyl]-α-D-glucosamine => UDP-2-N,3-O-bis[(3R)-3-hydroxytetradecanoyl]-α-D-glucosamine + a soluble [acyl-carrier protein] + H+ (EC 2.3.1.191; UDPHYDROXYMYRGLUCOSAMNACETYLTRANS-RXN)
   enzyme: UDP-3-O-(3-hydroxymyristoyl)glucosamine N-acyltransferase, encoded by p5.00_sc00899_p0002, p5.00_sc00899_p0003
4. H2O + UDP-2-N,3-O-bis[(3R)-3-hydroxytetradecanoyl]-α-D-glucosamine => 2 H+ + lipid X (E. coli) + UMP (EC 3.6.1.54; LIPIDXSYNTHESIS-RXN)
   no enzyme is linked to this step in the database
5. lipid X (E. coli) + UDP-2-N,3-O-bis[(3R)-3-hydroxytetradecanoyl]-α-D-glucosamine => lipid A disaccharide (E. coli) + UDP + H+ (EC 2.4.1.182; LIPIDADISACCHARIDESYNTH-RXN)
   enzyme: lipid A disaccharide synthase, encoded by p5.00_sc00005_p0040
6. lipid A disaccharide (E. coli) + ATP => lipid IVA (E. coli) + ADP + H+ (EC 2.7.1.130; TETRAACYLDISACC4KIN-RXN)
   enzyme: tetraacyldisaccharide 4'-kinase, encoded by p5.00_sc00107_p0012, p5.00_sc00038_p0058

Genes (7): p5.00_sc00116_p0023, p5.00_sc00058_p0069, p5.00_sc00899_p0002, p5.00_sc00899_p0003, p5.00_sc00005_p0040, p5.00_sc00107_p0012, p5.00_sc00038_p0058

Identifier: NAGLIPASYN-PWY
Synonyms: lipid-A-precursor biosynthesis (E. coli)
Pathway class: Lipid IVA Biosynthesis
Linked pathways: UDP-N-acetyl-α-D-glucosamine -> UDP-N-acetyl-D-glucosamine biosynthesis I; lipid IVA (E. coli) -> Kdo transfer to lipid IVA I; a (3R)-3-hydroxytetradecanoyl-[acp] -> palmitate biosynthesis II (bacteria and plants)
Evidence in the reference record: experimental

Summary (from the reference record of this pathway):
Lipid A is a major cell envelop component of Gram-negative bacteria. There is no evidence of existence of lipid A in plants. However many gene homologous of the pathway have been identified from the Arabidopsis genome. It suggests that plants may use a similar pathway in synthesizing structural-similar compounds.
